Coenzyme metabolism > prenylquinone synthesis > plastoquinone synthesis
Galdieria sulphuraria, MapMan bin assignment (Mercator4 X4, Ensembl Plants 39)

Identifier: 7.8.3
Parent bin: Coenzyme metabolism > prenylquinone synthesis
Child terms with annotated genes: Coenzyme metabolism > prenylquinone synthesis > plastoquinone synthesis > SPS3 solanesyl diphosphate synthase (1); Coenzyme metabolism > prenylquinone synthesis > plastoquinone synthesis > HST homogentisate solanesyltransferase (1); Coenzyme metabolism > prenylquinone synthesis > plastoquinone synthesis > APG1 MSBQ methyltransferase (1)

Coenzyme metabolism > prenylquinone synthesis > plastoquinone synthesis > SPS3 solanesyl diphosphate synthase (1):
- Gasu_10400 (geranyl diphosphate synthase)

Coenzyme metabolism > prenylquinone synthesis > plastoquinone synthesis > HST homogentisate solanesyltransferase (1):
Gasu_34090

Coenzyme metabolism > prenylquinone synthesis > plastoquinone synthesis > APG1 MSBQ methyltransferase (1):
Gasu_48400
